Pathway: Alanine, aspartate and glutamate metabolism - Tessaracoccus flavus
KEGG pathway tfl00250
Organism: Tessaracoccus flavus (Prokaryotes > Bacteria > Actinomycetota > Tessaracoccus)
Genes are placed on KEGG's reference pathway by orthology. The organism may not use every step.
Class: Metabolism > Amino acid metabolism

Reactions:
* Succinate semialdehyde => Succinate. Succinate semialdehyde + NAD+ + H2O <=> Succinate + NADH + H+ (R00713, EC 1.2.1.16). Catalysed by succinate-semialdehyde dehydrogenase / glutarate-semialdehyde dehydrogenase: RPIT_12765.
* Succinate semialdehyde => Succinate. Succinate semialdehyde + NADP+ + H2O <=> Succinate + NADPH + H+ (R00714, EC 1.2.1.16, 1.2.1.79). Catalysed by succinate-semialdehyde dehydrogenase / glutarate-semialdehyde dehydrogenase: RPIT_12765.
* L-Glutamate <=> Ammonia + 2-Oxoglutarate. L-Glutamate + NADP+ + H2O <=> 2-Oxoglutarate + Ammonia + NADPH + H+ (R00248, EC 1.4.1.13, 1.4.1.4). Catalysed by glutamate dehydrogenase (NADP+): RPIT_04525; glutamate synthase (NADPH) large chain: RPIT_06420; glutamate synthase (NADPH) small chain: gltD (RPIT_06415).
* L-Glutamine + 2-Oxoglutarate => L-Glutamate. 2 L-Glutamate + NADP+ <=> L-Glutamine + 2-Oxoglutarate + NADPH + H+ (R00114, EC 1.4.1.13). Catalysed by glutamate synthase (NADPH) large chain: RPIT_06420; glutamate synthase (NADPH) small chain: gltD.
* L-Glutamate => L-Glutamine. ATP + L-Glutamate + Ammonia <=> ADP + Orthophosphate + L-Glutamine (R00253, EC 6.3.1.2). Catalysed by glutamine synthetase: RPIT_03500, RPIT_03540.
* L-Glutamine => Ammonia + L-Glutamate. L-Glutamine + H2O <=> L-Glutamate + Ammonia (R00256, EC 3.5.1.2, 6.3.5.5). Catalysed by glutaminase: RPIT_08880; carbamoyl-phosphate synthase large subunit: carB (RPIT_06180); carbamoyl-phosphate synthase small subunit: RPIT_06185; phosphoribosylformylglycinamidine synthase subunit PurQ / glutaminase: RPIT_01995.
* L-Glutamine => Carbamoyl phosphate. 2 ATP + L-Glutamine + HCO3- + H2O <=> 2 ADP + Orthophosphate + L-Glutamate + Carbamoyl phosphate (R00575, EC 6.3.5.5). Catalysed by carbamoyl-phosphate synthase large subunit: carB; carbamoyl-phosphate synthase small subunit: RPIT_06185.
* L-Glutamine => D-Glucosamine 6-phosphate. L-Glutamine + D-Fructose 6-phosphate <=> L-Glutamate + D-Glucosamine 6-phosphate (R00768, EC 2.6.1.16). Catalysed by glutamine---fructose-6-phosphate transaminase (isomerizing): RPIT_10085.
* L-Glutamine => 5-Phosphoribosylamine. 5-Phosphoribosylamine + Diphosphate + L-Glutamate <=> L-Glutamine + 5-Phospho-alpha-D-ribose 1-diphosphate + H2O (R01072, EC 2.4.2.14). Catalysed by amidophosphoribosyltransferase: RPIT_02380.
* (S)-1-Pyrroline-5-carboxylate <=> L-Glutamate. (S)-1-Pyrroline-5-carboxylate + NAD+ + 2 H2O <=> L-Glutamate + NADH + H+ (R00707, EC 1.2.1.88). Catalysed by RHH-type transcriptional regulator, proline utilization regulon repressor / proline dehydrogenase / delta 1-pyrroline-5-carboxylate dehydrogenase: RPIT_04635.
* (S)-1-Pyrroline-5-carboxylate <=> L-Glutamate. (S)-1-Pyrroline-5-carboxylate + NADP+ + 2 H2O <=> L-Glutamate + NADPH + H+ (R00708, EC 1.2.1.88). Catalysed by RHH-type transcriptional regulator, proline utilization regulon repressor / proline dehydrogenase / delta 1-pyrroline-5-carboxylate dehydrogenase: RPIT_04635.
* Pyruvate => L-Alanine. L-Alanine + NAD+ + H2O <=> Pyruvate + Ammonia + NADH + H+ (R00396, EC 1.4.1.1). Catalysed by alanine dehydrogenase: RPIT_13030.
* L-Aspartate => Oxaloacetate. L-Aspartate + H2O + Oxygen <=> Oxaloacetate + Ammonia + Hydrogen peroxide (R00357, EC 1.4.3.16). Catalysed by L-aspartate oxidase: RPIT_12790.
* L-Aspartate => Fumarate. L-Aspartate <=> Fumarate + Ammonia (R00490, EC 4.3.1.1). Catalysed by aspartate ammonia-lyase: aspA (RPIT_02050).
* L-Aspartate => N6-(1,2-Dicarboxyethyl)-AMP. GTP + IMP + L-Aspartate <=> GDP + Orthophosphate + N6-(1,2-Dicarboxyethyl)-AMP (R01135, EC 6.3.4.4). Catalysed by adenylosuccinate synthase: RPIT_01875.
* N6-(1,2-Dicarboxyethyl)-AMP => Fumarate. N6-(1,2-Dicarboxyethyl)-AMP <=> Fumarate + AMP (R01083, EC 4.3.2.2). Catalysed by adenylosuccinate lyase: RPIT_01945.
* L-Aspartate => N-Carbamoyl-L-aspartate. Carbamoyl phosphate + L-Aspartate <=> Orthophosphate + N-Carbamoyl-L-aspartate (R01397, EC 2.1.3.2). Catalysed by aspartate carbamoyltransferase catalytic subunit: RPIT_08945.
* L-Aspartate => N-(L-Arginino)succinate. ATP + L-Citrulline + L-Aspartate <=> AMP + Diphosphate + N-(L-Arginino)succinate (R01954, EC 6.3.4.5). Catalysed by argininosuccinate synthase: RPIT_00465.
* N-(L-Arginino)succinate => Fumarate. N-(L-Arginino)succinate <=> Fumarate + L-Arginine (R01086, EC 4.3.2.1). Catalysed by argininosuccinate lyase: RPIT_08195.
